MapMan bin: RNA processing > organelle machinery > RNA modification > C-to-U RNA editing > RNA editing factor (OZ)
Species: Physcomitrium patens
Database: MapMan bin assignment (PLAZA 5.0)
Identifier: 16.11.3.3.3
Parent bin: RNA processing > organelle machinery > RNA modification > C-to-U RNA editing

Genes assigned to this bin (2):
- LOC112294519 (uncharacterized LOC112294519)
- Pp3c17_18380
